Organism: Deinococcus terrestris. Proteins placed by automatic annotation (unreviewed entries).

Member: thymidylate synthase (FAD) (EC 2.1.1.148). Genes: thyX (F8S09_11945, A0A7X1NX27)
  dUMP + (6R)-5,10-methylene-5,6,7,8-tetrahydrofolate + NADPH + H(+) = dTMP + (6S)-5,6,7,8-tetrahydrofolate + NADP(+) [RHEA:29043]

Pathway: dTTP biosynthesis (pyrimidine metabolism) in Deinococcus terrestris.
